Organism: Arabidopsis thaliana. PlantSEED functional roles with their genes and reactions.

Formate dehydrogenase (EC 1.2.1.2) [mitochondria]
  genes: FDH (AT5G14780)
  NAD + Formate <=> NADH + CO2

PlantSEED subsystem: One-carbon metabolism.
Class: Other
MetaCyc pathways covered: formate oxidation to CO2